Organism: Rattus norvegicus (translated from human by orthology)
Evidence: text mining, prediction, high-throughput screens or automatic expansion of pathway diagrams; not curated as such by hand

Text-mined or predicted regulation:
- A6HC66 regulates transcription of [this gene product] [PAZAR, DoRothEA confidence D; PMID 21447827]
- Transcription factors without a cited paper, each regulates transcription of [this gene product]: A0A8I5ZMQ8, E2f4, Egr1, Foxa1, Foxp1, Gata2, Gata3, Hnf4a, Runx1, Tal1 [PAZAR, DoRothEA confidence D]

Target: Kcnj2
Identifier: Q64273
Protein name: Inward rectifier potassium channel 2